Organism: Arachis ipaensis
Source: PlantRegMap
Method: promoter motif matches that lie in conserved elements or pass the FunTFBS conservation filter

Targets with a functional binding site (FunTFBS) (23):
Araip.F5F3I, Araip.GX0I2, Araip.D1J0F, Araip.1M8MW, Araip.FXG98, Araip.DL7D9, Araip.77CEC, Araip.BTV23, Araip.CRQ5L, Araip.TY0LX, Araip.VPV02, Araip.H8S62, Araip.38ZUN, Araip.0V3N6, Araip.X0PQ9, Araip.G041R, Araip.I0PWR, Araip.UMP2F, Araip.B24BJ, Araip.45JEL, Araip.T58GE, Araip.JPR65, Araip.IW02I

Targets with a motif in a conserved element (189):
Araip.032X8, Araip.03GMA, Araip.047SZ, Araip.04KZI, Araip.0MT3P, Araip.0N00W, Araip.14INY, Araip.170VT, Araip.1837D, Araip.186SX, Araip.1H1H0, Araip.1P3SC, Araip.20VGU, Araip.256VQ, Araip.2H669, Araip.2T0SC, Araip.2WD0G, Araip.34JE3, Araip.37R8E, Araip.3E6W5, Araip.3FR3X, Araip.3NM2I, Araip.40YDN, Araip.43DCR, Araip.4KS9Y,
Araip.4N0QC, Araip.50CXN, Araip.50M3R, Araip.52I8D, Araip.5EZ9V, Araip.5RP7U, Araip.5YV1P, Araip.62GEG, Araip.6MJ6V, Araip.7A35E, Araip.7X70M, Araip.81XK0, Araip.82DPQ, Araip.868HR, Araip.89ZIQ, Araip.8GH41, Araip.8S5BI, Araip.8WD7X, Araip.8Z5ZS, Araip.905LW, Araip.954S1, Araip.983RG, Araip.9B2HY, Araip.9FK30, Araip.9I1X3,
Araip.9I7A7, Araip.9Y85X, Araip.A2DFF, Araip.A4X5Z, Araip.A6A3K, Araip.A6YRG, Araip.AT5WI, Araip.AUI0I, Araip.AUY0Y, Araip.B9VV8, Araip.B9XI4, Araip.BJ25J, Araip.BP3PN, Araip.BSM4X, Araip.BX1V3, Araip.CGJ5M, Araip.CMC14, Araip.CSG3E, Araip.CWK8V, Araip.D3JC1, Araip.D3XQ7, Araip.D7RCX, Araip.D8K6L, Araip.DAU5G, Araip.DJ88S,
Araip.DN1XY, Araip.E346T, Araip.E5STG, Araip.E9FQW, Araip.EEC96, Araip.EJ1RQ, Araip.EW8GY, Araip.F2PVD, Araip.F8RVF, Araip.F8YJ7, Araip.FD48J, Araip.FGT8M, Araip.FUS45, Araip.FZQ92, Araip.GMD3X, Araip.GX6D3, Araip.H4V79, Araip.HP9ZJ, Araip.HV14Q, Araip.I3MB4, Araip.I4GZH, Araip.II3JM, Araip.IIT7G, Araip.J2JKQ, Araip.JG02H,
Araip.JM070, Araip.JNQ72, Araip.JNX15, Araip.JQ2ZX, Araip.JRV8K, Araip.JYT9K, Araip.K6B0A, Araip.K6VSE, Araip.K82BP, Araip.K9GJK, Araip.KC5UM, Araip.KCL5W, Araip.KJ4AU, Araip.KR4TE, Araip.L4H9I, Araip.L5Z5H, Araip.LC449, Araip.LJ0YJ, Araip.LK7PW, Araip.LQ0U8, Araip.LS3Z2, Araip.M08WR, Araip.M7KNZ, Araip.M9UM5, Araip.MPM2A,
Araip.MTN4Y, Araip.MV4Z1, Araip.N0A2Y, Araip.N172F, Araip.NGD50, Araip.NH8DL, Araip.NN4UF, Araip.NS4X8, Araip.NTR9K, Araip.NXP64, Araip.P20M1, Araip.PX5EW, Araip.PZ374, Araip.Q09JG, Araip.QMR7Q, Araip.QSS23, Araip.R1ZXJ, Araip.RF1QP, Araip.RZ21P, Araip.S0PAC, Araip.S94FA, Araip.S9EMR, Araip.SD833, Araip.SL7FD, Araip.SMQ4C,
Araip.T34FF, Araip.T9DPL, Araip.TQ2BR, Araip.TQP7Q, Araip.TX336, Araip.U5T65, Araip.UAJ4I, Araip.UB7JK, Araip.UNE6U, Araip.UPC9C, Araip.UQT8V, Araip.V2W5P, Araip.V7P6Y, Araip.V8UYA, Araip.V99HB, Araip.VRE44, Araip.W0E3Z, Araip.W3GSP, Araip.W48PV, Araip.W6TR0, Araip.W7INP, Araip.WEP1Y, Araip.WT5SG, Araip.X50TB, Araip.XHN90,
Araip.XI230, Araip.XJD82, Araip.XN478, Araip.XR8WF, Araip.XZ8LL, Araip.Y086L, Araip.Y5NRI, Araip.Y6SH4, Araip.YH2MG, Araip.YU2P6, Araip.Z2A7C, Araip.ZJ9U8, Araip.ZPW0R, Araip.ZZ7AC

Regulon: Araip.PY0W6 targets
